L-serine biosynthesis in Acinetobacter stercoris

Class: Amino-acid biosynthesis. Proteins placed by automatic annotation (unreviewed entries).

Sub-pathway: L-serine from 3-phospho-D-glycerate
Step 1 of 3: phosphoglycerate dehydrogenase (EC 1.1.1.95); 2-oxoglutarate reductase (EC 1.1.1.399). Genes: serA (KPC_0911, A0A2U3MWJ8)
  (2R)-3-phosphoglycerate + NAD(+) = 3-phosphooxypyruvate + NADH + H(+) [RHEA:12641]
  (R)-2-hydroxyglutarate + NAD(+) = 2-oxoglutarate + NADH + H(+) [RHEA:49612]
Step 2 of 3: phosphoserine transaminase (EC 2.6.1.52). Genes: serC (KPC_1683, A0A2U3MYP7)
  O-phospho-L-serine + 2-oxoglutarate = 3-phosphooxypyruvate + L-glutamate [RHEA:14329]
  4-(phosphooxy)-L-threonine + 2-oxoglutarate = (R)-3-hydroxy-2-oxo-4-phosphooxybutanoate + L-glutamate [RHEA:16573]
Step 3 of 3: phosphoserine phosphatase (EC 3.1.3.3). Genes: serB (KPC_0371, A0A2U3MV12)
  O-phospho-D-serine + H2O = D-serine + phosphate [RHEA:24873]
  O-phospho-L-serine + H2O = L-serine + phosphate [RHEA:21208]
